Organism: Asparagus officinalis
Source: MapMan bin assignment (PLAZA 5.0)

Sensing and signalling (9):
evm.TU.AsparagusV1_02.765.V1.1, evm.TU.AsparagusV1_03.1318.V1.1, evm.TU.AsparagusV1_03.3198.V1.1, evm.TU.AsparagusV1_04.752.V1.1, evm.TU.AsparagusV1_05.827.V1.1, evm.TU.AsparagusV1_06.391.V1.1, evm.TU.AsparagusV1_06.873.V1.1, evm.TU.AsparagusV1_07.1471.V1.1, evm.TU.AsparagusV1_08.2682.V1.1

MapMan bin: External stimuli response > gravity
Identifier: 26.3
Parent bin: External stimuli response
Child terms with annotated genes: External stimuli response > gravity > sensing and signalling (9)
